Organism: Oryza longistaminata

Inferred computationally, by protein orthology, from the curated rice pathway; names of forms and residue numbers follow that pathway's proteins.

Steps (the source gives no order):

1. RBOH generate superoxide from oxygen in plastid
Equation: NADPH [plastid stroma] + 2 O2 [plastid] -> H+ [plastid stroma] + NADP+ [plastid stroma] + 2 O2.- [chloroplast]
Catalysed by: RBOH / NADPH oxidase [chloroplast thylakoid membrane], superoxide-generating NAD(P)H oxidase activity (EC 1.6.3)
Where:
  O2.- = superoxide
  RBOH / NADPH oxidase = any of RBOHE, RBOHF
Leads on, in another pathway, to: Superoxide dismutase plastid

2. RBOHs generate superoxide from oxygen during respiration in the mitochondria
Equation: NADPH + 2 O2 -> H+ + NADP+ + 2 O2.-
Location: mitochondrial matrix
Catalysed by: RBOH / NADPH oxidases [mitochondrion], superoxide-generating NAD(P)H oxidase activity (EC 1.6.3)
Where:
  RBOH / NADPH oxidases = any of KN539349.1_FG008, KN538919.1_FG012, KN538933.1_FG004

3. RBOHs generate superoxide from oxygen in plasma membrane
Equation: O2 + NADPH -> NADP+ + H+ + O2.-
Location: cytosol
Catalysed by: KN542320.1_FG002 [plasma membrane], superoxide-generating NAD(P)H oxidase activity (EC 1.6.3)
Leads on, in another pathway, to: Superoxide dismutase cytosol

4. Phosphorylation of RBOHH
Equation: ATP [cytosol] + KN542320.1_FG002 [plasma membrane] -> ADP [cytosol] + phospho-KN542320.1_FG002 [plasma membrane]
Catalysed by: CPK 5/13 [cytosol], obsolete calcium-dependent protein kinase activity
Where:
  phospho-KN542320.1_FG002: with phosphorylated residue
  CPK 5/13 = any of CPK13, CPK5

5. peroxidase (ROS generating) activity in extracellular matrix
Equation: 2 H2O + 2 phenoxyl radical of a phenolic donor -> H2O2 + 2 phenolic donor
Location: extracellular region
Where:
  phenoxyl radical of a phenolic donor = phenolic radical donor
Leads on, in another pathway, to: peroxidase (oxidase) activity in extracellular matrix

6. Expression of peroxidases
Outputs: OsPRX95 (KN541021.1_FG001)
Location: extracellular region

Participating genes (5): KN538919.1_FG012, KN538933.1_FG004, KN539349.1_FG008, KN541021.1_FG001, KN542320.1_FG002
Oryza sativa Japonica Group genes: CPK13, CPK5, RBOHE, RBOHF

Pathway: Generation of superoxide radicals
Plant Reactome R-OLO-9607185

Parent pathway: Reactive oxygen species (ROS) homeostasis